Starch biosynthesis in Volvox reticuliferus

Class: Glycan biosynthesis. Proteins placed by automatic annotation (unreviewed entries).

Member: glucose-1-phosphate adenylyltransferase (EC 2.7.7.27). Genes: Vretifemale_10336 (A0A8J4D933), Vretifemale_14999 (A0A8J4FR46)
  alpha-D-glucose 1-phosphate + ATP + H(+) = ADP-alpha-D-glucose + diphosphate [RHEA:12120]
Member: starch synthase (EC 2.4.1.21). Genes: Vretifemale_3208 (A0A8J4C0I5), Vretifemale_16320 (A0A8J4CTL3), Vretifemale_1669 (A0A8J4DA37), Vretifemale_5321 (A0A8J4FGM8), Vretifemale_16248 (A0A8J4FXE9)
  [(1->4)-alpha-D-glucosyl](n) + ADP-alpha-D-glucose = [(1->4)-alpha-D-glucosyl](n+1) + ADP + H(+) [RHEA:18189]
Other members. Genes: Vretifemale_6917 (A0A8J4D8I3), Vretifemale_17851 (A0A8J4GSR0), Vretifemale_19498 (A0A8J4GY02)
